Organism: Iodobacter ciconiae. Proteins placed by automatic annotation (unreviewed entries).

Sub-pathway: D-fructose 6-phosphate from N-acetylneuraminate
Step 5 of 5: glucosamine-6-phosphate deaminase (EC 3.5.99.6). Genes: nagB (EJO50_08530, A0A3S8ZSU2)
  alpha-D-glucosamine 6-phosphate + H2O = beta-D-fructose 6-phosphate + NH4(+) [RHEA:12172]

Pathway: N-acetylneuraminate degradation (amino-sugar metabolism) in Iodobacter ciconiae.
